# Cytoskeleton organisation > actin and tubulin folding > post-CCT Tubulin folding pathway > TFC tubulin folding cofactors > cofactor (TFC-A)

Organism: Solanum lycopersicum
Source: MapMan bin assignment (PLAZA 5.0)

Genes assigned to this bin (1):
- LOC101254831 (tubulin-folding cofactor A)

Identifier: 20.3.3.1.1
Parent bin: Cytoskeleton organisation > actin and tubulin folding > post-CCT Tubulin folding pathway > TFC tubulin folding cofactors
